Organism: Microcystis aeruginosa NIES-843, genome GCF_000010625.1 (Cyanobacteriota); 10 of 12 orthologous groups of one pathway present.

- MetL1, Aspartate kinase (COG0527; EC 2.7.2.4): MAE_RS21490 (WP_012267420.1, 601 aa)
  L-aspartate + ATP = 4-phospho-L-aspartate + ADP
- Asd, Aspartate-semialdehyde dehydrogenase (COG0136; EC 1.2.1.11): MAE_RS27405 (WP_012268368.1, 345 aa)
  L-aspartate 4-semialdehyde + phosphate + NADP(+) = 4-phospho-L-aspartate + NADPH + H(+)
- DapA, 4-hydroxy-tetrahydrodipicolinate synthase (COG0329; EC 4.3.3.7): MAE_RS27400 (WP_012268367.1, 297 aa)
  L-aspartate 4-semialdehyde + pyruvate = (2S,4S)-4-hydroxy-2,3,4,5-tetrahydrodipicolinate + H2O + H(+)
- DapB, 4-hydroxy-tetrahydrodipicolinate reductase (COG0289; EC 1.17.1.8): MAE_RS06420 (WP_002798593.1, 276 aa)
  (1) (S)-2,3,4,5-tetrahydrodipicolinate + NAD(+) + H2O = (2S,4S)-4-hydroxy-2,3,4,5-tetrahydrodipicolinate + NADH + H(+). (2) (S)-2,3,4,5-tetrahydrodipicolinate + NADP(+) + H2O = (2S,4S)-4-hydroxy-2,3,4,5-tetrahydrodipicolinate + NADPH + H(+)
- AbgB, N-acetyldiaminopimelate deacetylase (COG1473; EC 3.5.1.47): MAE_RS10665 (WP_012265578.1, 407 aa), MAE_RS16555 (WP_012266613.1, 393 aa)
  N-acetyl-(2S,6S)-2,6-diaminopimelate + H2O = (2S,6S)-2,6-diaminopimelate + acetate
- DapF, Diaminopimelate epimerase (COG0253; EC 5.1.1.7): MAE_RS25945 (WP_012268125.1, 281 aa)
  (2S,6S)-2,6-diaminopimelate = meso-2,6-diaminopimelate
- LysA, Diaminopimelate decarboxylase (COG0019; EC 4.1.1.20): MAE_RS11100 (WP_012265652.1, 467 aa)
  meso-2,6-diaminopimelate + H(+) = L-lysine + CO2
- LysX, LysW-2-aminoadipate ligase (COG0189; EC 6.3.2.43): MAE_RS03235 (WP_012264298.1, 326 aa), MAE_RS05505 (WP_012264688.1, 301 aa), MAE_RS10520 (WP_012265553.1, 324 aa), MAE_RS10525 (WP_012265554.1, 326 aa)
  [amino-group carrier protein]-C-terminal-L-glutamate + L-2-aminoadipate + ATP = [amino-group carrier protein]-C-terminal-N-(1,4-dicarboxybutan-1-yl)-L-glutamine + ADP + phosphate + H(+)
- Lys2b, 2-aminoadipate reductase (COG3320; EC 1.2.1.31): MAE_RS24610 (WP_231859673.1, 1487 aa)
  (1) (S)-2-amino-6-oxohexanoate + NADP(+) + H2O = L-2-aminoadipate + NADPH + 2 H(+). (2) (S)-2-amino-6-oxohexanoate + NAD(+) + H2O = L-2-aminoadipate + NADH + 2 H(+)
- Saccharopine reductase, EC 1.5.1.10 (COG1748): MAE_RS01455 (WP_012264009.1, 365 aa)
Not found in this genome: DapD (COG2171), ARO8 (COG1167)

Pathway or system: Lysine biosynthesis.
